Pathway: Lysine degradation - Flavihumibacter fluvii
KEGG pathway flc00310
Organism: Flavihumibacter fluvii (Prokaryotes > Bacteria > Bacteroidota > Flavihumibacter)
The steps and any description are KEGG's general ones. This genome's genes are matched to them by orthology.
Class: Metabolism > Amino acid metabolism

[Reactions]
5-Aminopentanoate <=> 5-Oxopentanoate. 5-Aminopentanoate + 2-Oxoglutarate <=> 5-Oxopentanoate + L-Glutamate (R02274, EC 2.6.1.48). Catalysed by 4-aminobutyrate aminotransferase / (S)-3-amino-2-methylpropionate transaminase / 5-aminovalerate transaminase: KJS93_15260, KJS93_15280.
5-Oxopentanoate <=> Glutarate. 5-Oxopentanoate + NAD+ + H2O <=> Glutarate + NADH + H+ (R02401, EC 1.2.1.20). Catalysed by succinate-semialdehyde dehydrogenase / glutarate-semialdehyde dehydrogenase: KJS93_15275, KJS93_15285.
Glutaryl-CoA => Crotonoyl-CoA. Glutaryl-CoA + Electron-transferring flavoprotein <=> Crotonoyl-CoA + Reduced electron-transferring flavoprotein + CO2 (R02488, EC 1.3.8.6). Catalysed by glutaryl-CoA dehydrogenase: KJS93_01345.
Acetoacetyl-CoA => Acetyl-CoA. 2 Acetyl-CoA <=> CoA + Acetoacetyl-CoA (R00238, EC 2.3.1.9). Catalysed by acetyl-CoA C-acetyltransferase: KJS93_06005.
L-Lysine <=> D-Lysine (R00460, EC 5.1.1.10). Catalysed by amino-acid racemase: KJS93_17975.
L-2-Aminoadipate 6-semialdehyde <=> L-2-Aminoadipate (R13037). Catalysed by L-aminoadipate-semialdehyde dehydrogenase: KJS93_08525.
[Dihydrolipoyllysine-residue succinyltransferase] S-glutaryldihydrolipoyllysine => Glutaryl-CoA. Glutaryl-CoA + Enzyme N6-(dihydrolipoyl)lysine <=> CoA + [Dihydrolipoyllysine-residue succinyltransferase] S-glutaryldihydrolipoyllysine (R02571, EC 2.3.1.61). Catalysed by 2-oxoglutarate dehydrogenase E2 component (dihydrolipoamide succinyltransferase): KJS93_09160, odhB (KJS93_10915).
Enzyme N6-(dihydrolipoyl)lysine => Enzyme N6-(lipoyl)lysine. Enzyme N6-(dihydrolipoyl)lysine + NAD+ <=> Enzyme N6-(lipoyl)lysine + NADH + H+ (R07618, EC 1.8.1.4). Catalysed by dihydrolipoyl dehydrogenase: lpdA (KJS93_09110).
D-Lysine <=> 6-Amino-2-oxohexanoate. D-Lysine + 2-Oxo acid <=> 6-Amino-2-oxohexanoate + D-Amino acid (R02851, EC 2.6.1.21). Catalysed by D-alanine transaminase: KJS93_08000.
4-Trimethylammoniobutanal => 4-Trimethylammoniobutanoate. 4-Trimethylammoniobutanal + NAD+ + H2O <=> 4-Trimethylammoniobutanoate + NADH + H+ (R03283, EC 1.2.1.3). Catalysed by aldehyde dehydrogenase (NAD+): KJS93_19515.
